1,4-dihydroxy-2-naphthoate biosynthesis in Allochromatium vinosum DSM 180

Class: Quinol/quinone metabolism. Proteins placed by automatic annotation (unreviewed entries).

Sub-pathway: 1,4-dihydroxy-2-naphthoate from chorismate
Step 2 of 7: 2-succinyl-5-enolpyruvyl-6-hydroxy-3-cyclohexene-1-carboxylic-acid synthase (EC 2.2.1.9). Genes: menD (Alvin_0627, D3RPJ5)
  isochorismate + 2-oxoglutarate + H(+) = 5-enolpyruvoyl-6-hydroxy-2-succinyl-cyclohex-3-ene-1-carboxylate + CO2 [RHEA:25593]
Step 4 of 7: o-succinylbenzoate synthase (EC 4.2.1.113). Genes: menC (Alvin_0622, D3RPJ0)
  (1R,6R)-6-hydroxy-2-succinyl-cyclohexa-2,4-diene-1-carboxylate = 2-succinylbenzoate + H2O [RHEA:10196]
Step 6 of 7: 1,4-dihydroxy-2-naphthoyl-CoA synthase (EC 4.1.3.36). Genes: menB (Alvin_0624, D3RPJ2)
  2-succinylbenzoyl-CoA + H(+) = 1,4-dihydroxy-2-naphthoyl-CoA + H2O [RHEA:26562]
